Pathway: Sulfur relay system - Chlamydomonas reinhardtii
KEGG pathway cre04122
Organism: Chlamydomonas reinhardtii (Eukaryotes > Plants > Green algae > Chlorophyceae)
The steps and any description are KEGG's general ones. This genome's genes are matched to them by orthology.
Only part of this genome's gene assignments is listed here.
Class: Genetic Information Processing > Folding, sorting and degradation

Ubiquitin and ubiquitin-like proteins (Ubls) are signalling messengers that control many cellular functions, such as cell proliferation, apoptosis, and DNA repair. It is suggested that Ub-protein modification evolved from prokaryotic sulfurtransfer systems. Molybdenum cofactor (Moco) and thiamin are sulfur-containing cofactors whose biosynthesis includes a key sulfur transfer step that uses unique sulfur carrier proteins, MoaD and ThiS. Ubiquitin, MoaD, and ThiS are all structurally related proteins whose C-termini are activated through adenylation by homologous E1-like enzymes. s2T biosynthesis may share similar chemistry with Moco and thiamin synthesis. In Saccharomyces cerevisiae, Urm1 and Uba4 function as part of a ubl protein conjugation system, though they have sequence homology to bacterial sulfur-transfer enzymes and the ability to function in sulfur transfer.

[Interactions and regulation (reference wiring, genes placed by orthology)]
- CHLRE_02g146250v5 [iscS]/CHLRE_07g322000v5 [iscS] activates CHLRE_13g607050v5 [TST].
- CHLRE_13g607050v5 [TST] activates CHLRE_09g402034v5 [MOCS3].
- CHLRE_02g146250v5 [iscS]/CHLRE_07g322000v5 [iscS] activates CHLRE_09g402034v5 [MOCS3].
- CHLRE_10g426000v5 [URM1] activates CHLRE_09g402034v5 [MOCS3].
- CHLRE_07g322250v5 [MOCS2B] binds CHLRE_09g402034v5 [MOCS3].

[Genes]
- CHLRE_13g607050v5: uncharacterized protein [K01011; EC 2.8.1.1, 2.8.1.2]
- CHLRE_07g322250v5: molybdopterin synthase [K03635; EC 2.8.1.12]
- CHLRE_08g361050v5: uncharacterized protein [K03637; EC 4.6.1.17]
- CHLRE_13g602901v5: uncharacterized protein [K03639; EC 4.1.99.22]
- CHLRE_02g146250v5: uncharacterized protein [K04487; EC 2.8.1.7]
- CHLRE_07g322000v5: uncharacterized protein [K04487; EC 2.8.1.7]
- CHLRE_09g402034v5: uncharacterized protein [K11996; EC 2.7.7.80, 2.8.1.11]
- CHLRE_10g426000v5: uncharacterized protein [K12161]
